One subsystem of EMBL GEMs Ensifer sojae CCBAU 05684, a genome-scale metabolic model of Ensifer sojae CCBAU 05684: 3 reactions and 4 genes.
The model file names no subsystems; reactions are grouped by the subsystem or pathway that their identifiers have in BiGG, VMH, KEGG or MetaCyc, so a group may be only a fragment of its pathway.

1. Glyoxalate carboligase, EC 4.1.1.47
   2 Glyoxylate + H+ → 2-Hydroxy-3-oxopropanoate + CO2  (cytosol)
   Genes: WP_034854526.1

2. Glycolate dehydrogenase (NAD), EC 1.1.1.79
   Glyoxylate + H+ + NADH → Glycolate + NAD+  (cytosol)
   Genes: WP_034853522.1 or WP_034855744.1 or WP_034859115.1

3. Glycolate dehydrogenase (NADP), EC 1.1.1.79
   Glyoxylate + H+ + NADPH → Glycolate + NADP+  (cytosol)
   Genes: WP_034853522.1 or WP_034855744.1 or WP_034859115.1

Genes: WP_034854526.1, WP_034853522.1, WP_034855744.1, WP_034859115.1

Subsystem: Glyoxylate Metabolism